Phenylacetate degradation in Marinobacter maroccanus

Class: Aromatic compound metabolism. Proteins placed by automatic annotation (unreviewed entries).

Member: phenylacetate--CoA ligase (EC 6.2.1.30). Genes: paaF (KEHDKFFH_00040, A0A2S5ZED0)
  2-phenylacetate + ATP + CoA = phenylacetyl-CoA + AMP + diphosphate [RHEA:20956]
